Archaeosine-tRNA biosynthesis in Sulfuracidifex tepidarius

Class: tRNA modification. Proteins placed by automatic annotation (unreviewed entries).

Member: tRNA-guanine(15) transglycosylase (EC 2.4.2.48). Genes: tgtA (IC006_1769, A0A510E592)
  guanosine(15) in tRNA + 7-cyano-7-carbaguanine = 7-cyano-7-carbaguanosine(15) in tRNA + guanine [RHEA:43164]
